Polyketide sugar unit biosynthesis - Buttiauxella ferragutiae
KEGG pathway bft00523
Organism: Buttiauxella ferragutiae (Prokaryotes > Bacteria > Enterobacteria > Buttiauxella)
The steps and any description are KEGG's general ones. This genome's genes are matched to them by orthology.
Class: Metabolism > Metabolism of terpenoids and polyketides

## dTDP-L-Rha biosynthesis, Glc-1P => dTDP-L-Rha (module M00793, partly present)
1. D-Glucose 1-phosphate => dTDP-glucose. dTTP + D-Glucose 1-phosphate <=> Diphosphate + dTDP-glucose (R02328, EC 2.7.7.24). Catalysed by glucose-1-phosphate thymidylyltransferase: rfbA (MNO13_08075).
2. dTDP-glucose => dTDP-4-oxo-6-deoxy-D-glucose. dTDP-glucose <=> dTDP-4-oxo-6-deoxy-D-glucose + H2O (R06513, EC 4.2.1.46). Catalysed by dTDP-glucose 4,6-dehydratase: rfbB (MNO13_08070).
3. dTDP-4-oxo-6-deoxy-D-glucose => dTDP-4-dehydro-beta-L-rhamnose. Reaction R06514. No gene is listed for this step.
4. dTDP-4-dehydro-beta-L-rhamnose => dTDP-L-rhamnose. Reaction R02777. No gene is listed for this step.

## Compounds on the reference map, across all species
D-Glucose 1-phosphate; dTDP-4-dehydro-beta-L-rhamnose; dTDP-glucose; dTDP-6-deoxy-beta-L-talose; dTDP-L-rhamnose; dTDP-4-amino-4,6-dideoxy-D-glucose; dTDP-D-glucuronate; dTDP-3,4-dioxo-2,6-dideoxy-D-glucose; dTDP-D-fucose; dTDP-4-dimethylamino-4,6-dideoxy-5-C-methyl-D-allose; dTDP-4-oxo-5-C-methyl-L-rhamnose; dTDP-4-amino-4,6-dideoxy-5-C-methyl-D-allose; dTDP-4-oxo-6-deoxy-D-glucose; dTDP-3-oxo-6-deoxy-D-glucose; dTDP-3-oxo-4,6-dideoxy-D-glucose; dTDP-3-amino-3,4,6-trideoxy-D-glucose; dTDP-D-desosamine; dTDP-6-deoxy-D-allose; dTDP-3-methyl-4-oxo-2,6-dideoxy-L-allose; dTDP-L-mycarose; Maltol; dTDP-L-megosamine; dTDP-L-olivose; dTDP-L-oleandrose; dTDP-4-oxo-2,6-dideoxy-D-glucose; dTDP-3-amino-3,6-dideoxy-D-glucose; dTDP-4-oxo-6-deoxy-D-allose; dTDP-4-oxo-2,6-dideoxy-L-mannose; dTDP-4-oxo-2,6-dideoxy-D-allose; dTDP-D-mycaminose; dTDP-3-amino-2,3,6-trideoxy-4-keto-D-glucose; dTDP-5-dimethyl-L-lyxose; dTDP-3-oxo-2,6-dideoxy-D-glucose; dTDP-2,6-dideoxy-D-kanosamine; dTDP-D-angolosamine; dTDP-4-oxo-2,3,6-trideoxy-D-glucose; dTDP-4-amino-2,3,4,6-tetradeoxy-D-glucose; dTDP-D-forosamine; dTDP-3-methyl-4-oxo-2,6-dideoxy-D-glucose; dTDP-3-amino-3,6-dideoxy-alpha-D-galactopyranose; dTDP-3-dimethylamino-3,6-dideoxy-alpha-D-galactopyranose; dTDP-3-dehydro-6-deoxy-alpha-D-galactopyranose; dTDP-3-acetamido-3,6-dideoxy-alpha-D-galactopyranose; dTDP-alpha-D-fucofuranose; dTDP-3-O-methyl-4-oxo-2,6-dideoxy-L-mannose; dTDP-3-N,N-dimethylamino-2,3,6-trideoxy-4-keto-D-glucose; dTDP-3-N,N-dimethylamino-4-oxo-2,3,6-trideoxy-L-allose; dTDP-4-hydroxyamino-4,6-dideoxy-alpha-D-glucose; dTDP-4-deoxy-4-thio-alpha-D-digitoxose; dTDP-3-O-methyl-beta-L-rhamnose; dTDP-4-oxo-alpha-D-xylose; dTDP-4-oxo-2-deoxy-alpha-D-pentos-2-ene; dTDP-4-oxo-2-deoxy-beta-L-xylose; dTDP-4-amino-2,4-dideoxy-beta-L-xylose; dTDP-4-methylamino-2,4-dideoxy-beta-L-xylose; dTDP-4-ethylamino-3-O-methyl-2,4-dideoxy-L-threo-pentopyranose; dTDP-3-methyl-4-oxo-alpha-D-ribopyranose; dTDP-madurosamine

## Related pathways
* Novobiocin biosynthesis; Amino sugar and nucleotide sugar metabolism; Streptomycin biosynthesis
